# amino acid metabolism > degradation > aromatic aa > tryptophan;amino acid metabolism > degradation

Organism: Chlamydomonas reinhardtii
Source: MapMan bin assignment (MapMan 3, JGI v5.5)

amino acid metabolism > degradation > aromatic aa > tryptophan;amino acid metabolism > degradation > aspartate family (1):
CHLRE_06g278215v5

amino acid metabolism > degradation > aromatic aa > tryptophan;amino acid metabolism > degradation > branched chain group (1):
- CHLRE_10g463150v5 (uncharacterized protein)

Parent bin: amino acid metabolism > degradation > aromatic aa > tryptophan;amino acid metabolism
Child terms with annotated genes: amino acid metabolism > degradation > aromatic aa > tryptophan;amino acid metabolism > degradation > aspartate family (1); amino acid metabolism > degradation > aromatic aa > tryptophan;amino acid metabolism > degradation > branched chain group (1)
